Cytoskeleton organisation > microfilament network > actin polymerisation > fimbrin actin-crosslinking factor
Lotus japonicus, MapMan bin assignment (PLAZA 5.0)

Identifier: 20.2.2.4
Parent bin: Cytoskeleton organisation > microfilament network > actin polymerisation

Genes assigned to this bin (3):
- Lj3g0008493
- LjContig00081g0018909
- LjContig00272g0014747
